A KEGG organism pathway
Organism: Pseudoalteromonas aliena (Prokaryotes > Bacteria > other Gammaproteobacteria > Pseudoalteromonas)
Derived from the reference map by orthology, which does not show that the pathway is active here.
Only part of this genome's gene assignments is listed here.

## Reaction sequence 1
1) beta-D-Glucose 6-phosphate => D-Glucono-1,5-lactone 6-phosphate. beta-D-Glucose 6-phosphate + NADP+ <=> D-Glucono-1,5-lactone 6-phosphate + NADPH + H+ (R02736, EC 1.1.1.363, 1.1.1.49). Catalysed by glucose-6-phosphate 1-dehydrogenase: B0W48_14990. Alternatively: beta-D-Glucose 6-phosphate + NAD+ <=> D-Glucono-1,5-lactone 6-phosphate + NADH + H+ (R10907, EC 1.1.1.363). Catalysed by glucose-6-phosphate 1-dehydrogenase: B0W48_14990.
2) D-Glucono-1,5-lactone 6-phosphate => 6-Phospho-D-gluconate. D-Glucono-1,5-lactone 6-phosphate + H2O <=> 6-Phospho-D-gluconate (R02035, EC 3.1.1.31). Catalysed by 6-phosphogluconolactonase: B0W48_14995.
3) 6-Phospho-D-gluconate => D-Ribulose 5-phosphate. 6-Phospho-D-gluconate + NADP+ <=> D-Ribulose 5-phosphate + CO2 + NADPH + H+ (R01528, EC 1.1.1.44). Catalysed by 6-phosphogluconate dehydrogenase: B0W48_17580. Alternatively: 6-Phospho-D-gluconate + NAD+ <=> D-Ribulose 5-phosphate + CO2 + NADH + H+ (R10221, EC 1.1.1.343). Catalysed by 6-phosphogluconate dehydrogenase: B0W48_17580.
4) D-Ribulose 5-phosphate <=> D-Xylulose 5-phosphate (R01529, EC 5.1.3.1). Catalysed by ribulose-phosphate 3-epimerase: B0W48_06405.
5) From the product of step 3: D-Ribulose 5-phosphate <=> D-Ribose 5-phosphate. D-Ribose 5-phosphate <=> D-Ribulose 5-phosphate (R01056, EC 5.3.1.6). Catalysed by ribose 5-phosphate isomerase A: B0W48_11795.
6) D-Ribose 5-phosphate + D-Xylulose 5-phosphate <=> Sedoheptulose 7-phosphate + D-Glyceraldehyde 3-phosphate. Sedoheptulose 7-phosphate + D-Glyceraldehyde 3-phosphate <=> D-Ribose 5-phosphate + D-Xylulose 5-phosphate (R01641, EC 2.2.1.1). Catalysed by transketolase: B0W48_11820.
7) Sedoheptulose 7-phosphate + D-Glyceraldehyde 3-phosphate <=> D-Erythrose 4-phosphate + D-Fructose 6-phosphate (R08575, EC 2.2.1.2). Catalysed by transaldolase: B0W48_11045.
8) D-Erythrose 4-phosphate + D-Xylulose 5-phosphate <=> D-Fructose 6-phosphate + D-Glyceraldehyde 3-phosphate. D-Fructose 6-phosphate + D-Glyceraldehyde 3-phosphate <=> D-Erythrose 4-phosphate + D-Xylulose 5-phosphate (R01067, EC 2.2.1.1). Catalysed by transketolase: B0W48_11820.
9) D-Fructose 6-phosphate <=> alpha-D-Glucose 6-phosphate. alpha-D-Glucose 6-phosphate <=> D-Fructose 6-phosphate (R13199, EC 5.3.1.9). Catalysed by glucose-6-phosphate isomerase: B0W48_14985.
10) alpha-D-Glucose 6-phosphate <=> beta-D-Glucose 6-phosphate (R02739, EC 5.3.1.9). Catalysed by glucose-6-phosphate isomerase: B0W48_14985.

## Reaction sequence 2
1) beta-D-Glucose 6-phosphate => D-Glucono-1,5-lactone 6-phosphate. Reaction R02736 (B0W48_14990), as in step 1 of reaction sequence 1.
2) D-Glucono-1,5-lactone 6-phosphate => 6-Phospho-D-gluconate. Reaction R02035 (B0W48_14995), as in step 2 of reaction sequence 1.
3) 6-Phospho-D-gluconate => 2-Dehydro-3-deoxy-6-phospho-D-gluconate. 6-Phospho-D-gluconate <=> 2-Dehydro-3-deoxy-6-phospho-D-gluconate + H2O (R02036, EC 4.2.1.12). Catalysed by phosphogluconate dehydratase: B0W48_17185.
4) 2-Dehydro-3-deoxy-6-phospho-D-gluconate <=> D-Glyceraldehyde 3-phosphate + Pyruvate (R05605, EC 4.1.2.14). Catalysed by 2-dehydro-3-deoxyphosphogluconate aldolase / (4S)-4-hydroxy-2-oxoglutarate aldolase: B0W48_17180.

## Further reactions
  D-Fructose 1,6-bisphosphate <=> D-Glyceraldehyde 3-phosphate. D-Fructose 1,6-bisphosphate <=> Glycerone phosphate + D-Glyceraldehyde 3-phosphate (R01068, EC 4.1.2.13). Catalysed by fructose-bisphosphate aldolase, class II: B0W48_04500.
  D-Ribose 5-phosphate <=> 5-Phospho-alpha-D-ribose 1-diphosphate. ATP + D-Ribose 5-phosphate <=> AMP + 5-Phospho-alpha-D-ribose 1-diphosphate (R01049, EC 2.7.6.1). Catalysed by ribose-phosphate pyrophosphokinase: B0W48_04735, B0W48_19185.
  D-Fructose 1,6-bisphosphate => D-Fructose 6-phosphate. D-Fructose 1,6-bisphosphate + H2O <=> D-Fructose 6-phosphate + Orthophosphate (R00762, EC 3.1.3.11). Catalysed by fructose-1,6-bisphosphatase I: B0W48_05875.
  alpha-D-Glucose 6-phosphate <=> beta-D-Fructose 6-phosphate (R02740, EC 5.3.1.9). Catalysed by glucose-6-phosphate isomerase: B0W48_14985.
  alpha-D-Ribose 1-phosphate <=> D-Ribose 5-phosphate (R01057, EC 5.4.2.2, 5.4.2.7). Catalysed by phosphoglucomutase: B0W48_17370; phosphopentomutase: B0W48_02165.
  2-Deoxy-D-ribose 1-phosphate <=> 2-Deoxy-D-ribose 5-phosphate (R02749, EC 5.4.2.7). Catalysed by phosphopentomutase: B0W48_02165.
  2-Deoxy-D-ribose 5-phosphate <=> D-Glyceraldehyde 3-phosphate. 2-Deoxy-D-ribose 5-phosphate <=> D-Glyceraldehyde 3-phosphate + Acetaldehyde (R01066, EC 4.1.2.4). Catalysed by deoxyribose-phosphate aldolase: B0W48_09580.

This pathway is Pentose phosphate pathway - Pseudoalteromonas aliena.
KEGG pathway paln00030
Class: Metabolism > Carbohydrate metabolism

## Modules complete in this genome
  Pentose phosphate pathway (Pentose phosphate cycle) (M00004)
  PRPP biosynthesis, ribose-5P => PRPP (M00005)
  Pentose phosphate pathway, oxidative phase, glucose-6P => ribulose-5P (M00006)
  Pentose phosphate pathway, non-oxidative phase, fructose-6P => ribose-5P (M00007)
  Entner-Doudoroff pathway, glucose-6P => glyceraldehyde-3P + pyruvate (M00008)
